Organism: Janthinobacterium violaceinigrum. Proteins placed by automatic annotation (unreviewed entries).

Sub-pathway: 7,8-dihydroneopterin triphosphate from GTP
Step 1 of 1: GTP cyclohydrolase I (EC 3.5.4.16). Genes: folE (GCN75_09345, A0A6I1I2V6), folE2 (GCN75_03850, A0A6I1I5S2)
  GTP + H2O = 7,8-dihydroneopterin 3'-triphosphate + formate + H(+) [RHEA:17473]

Pathway: 7,8-dihydroneopterin triphosphate biosynthesis (cofactor biosynthesis) in Janthinobacterium violaceinigrum.
